# Nucleotide metabolism > pyrimidines > ribonucleotide anabolism > UMP synthase

Organism: Chondrus crispus
Source: MapMan bin assignment (Mercator4 X4, Ensembl Plants 39)

Genes assigned to this bin (1):
- CHC_T00002698001 (hypothetical protein)

Identifier: 6.2.1.5
Parent bin: Nucleotide metabolism > pyrimidines > ribonucleotide anabolism
